D-ribose degradation in Caproiciproducens galactitolivorans

Class: Carbohydrate metabolism. Proteins placed by automatic annotation (unreviewed entries).

Sub-pathway: D-ribose 5-phosphate from beta-D-ribopyranose
Step 2 of 2: ribokinase (EC 2.7.1.15). Genes: rbsK (CAGA_06480, A0A4Z0Y077)
  D-ribose + ATP = D-ribose 5-phosphate + ADP + H(+) [RHEA:13697]
